# Protein modification > cysteine disulfide formation > endoplasmic reticulum > protein disulfide isomerase (PDI-A)

Organism: Pisum sativum
Source: MapMan bin assignment (PLAZA 5.0)

Genes assigned to this bin (3):
- Psat3g013080
- Psat5g277520
- Psat6g163280

Identifier: 18.12.1.5
Parent bin: Protein modification > cysteine disulfide formation > endoplasmic reticulum
